Biotin biosynthesis in Silvanigrella paludirubra

Class: Cofactor biosynthesis. Proteins placed by automatic annotation (unreviewed entries).

Sub-pathway: biotin from 7,8-diaminononanoate
Step 1 of 2: dethiobiotin synthase (EC 6.3.3.3). Genes: bioD (GCL60_13915, A0A6N6VPH4)
  (7R,8S)-7,8-diammoniononanoate + CO2 + ATP = (4R,5S)-dethiobiotin + ADP + phosphate + 3 H(+) [RHEA:15805]
Step 2 of 2: biotin synthase (EC 2.8.1.6). Genes: bioB (GCL60_13925, A0A6N6VVP8)
  (4R,5S)-dethiobiotin + (sulfur carrier)-SH + 2 reduced [2Fe-2S]-[ferredoxin] + 2 S-adenosyl-L-methionine = (sulfur carrier)-H + biotin + 2 5'-deoxyadenosine + 2 L-methionine + 2 oxidized [2Fe-2S]-[ferredoxin] [RHEA:22060]
